Pyruvate fermentation to lactate in Columba livia

Class: Fermentation. Proteins placed by automatic annotation (unreviewed entries).

Sub-pathway: (S)-lactate from pyruvate
Step 1 of 1: L-lactate dehydrogenase (EC 1.1.1.27). Genes: LDH-C4 (Q8UUQ5), A306_00004643 (A0A2I0MHT7), A306_00004333 (A0A2I0MKI3), A306_00004334 (A0A2I0MKV5)
  (S)-lactate + NAD(+) = pyruvate + NADH + H(+) [RHEA:23444]
